Pathway: One carbon pool by folate - Athene noctua (little owl)
KEGG pathway anoc00670
Organism: Athene noctua (little owl) (Eukaryotes > Animals > Birds > Strigiformes)
Genes are placed on KEGG's reference pathway by orthology. The organism may not use every step.
Only part of this genome's gene assignments is listed here.
Class: Metabolism > Metabolism of cofactors and vitamins

## Betaine biosynthesis, choline => betaine (module M00555, complete in this genome)
1) Choline => Betaine aldehyde. Choline + Acceptor <=> Betaine aldehyde + Reduced acceptor (R01025, EC 1.1.99.1). Catalysed by choline dehydrogenase: CHDH (141964101).
2) Betaine aldehyde => Betaine. Betaine aldehyde + NAD+ + H2O <=> Betaine + NADH + 2 H+ (R02565, EC 1.2.1.8). Catalysed by aldehyde dehydrogenase family 7 member A1: ALDH7A1 (141973186). Alternatively: Betaine aldehyde + NADP+ + H2O <=> Betaine + NADPH + 2 H+ (R02566, EC 1.2.1.8). Catalysed by aldehyde dehydrogenase family 7 member A1: ALDH7A1.

## Betaine metabolism, animals, betaine => glycine (module M00974, complete in this genome)
1) Betaine => N,N-Dimethylglycine. Betaine + L-Homocysteine <=> N,N-Dimethylglycine + L-Methionine (R02821, EC 2.1.1.5). Catalysed by betaine-homocysteine S-methyltransferase: 141973723.
2) N,N-Dimethylglycine => Sarcosine. N,N-Dimethylglycine + Tetrahydrofolate + Electron-transferring flavoprotein <=> Sarcosine + 5,10-Methylenetetrahydrofolate + Reduced electron-transferring flavoprotein (R01565, EC 1.5.8.4). Catalysed by dimethylglycine dehydrogenase: DMGDH (141973722).
3) Sarcosine => Glycine. Sarcosine + Tetrahydrofolate + Electron-transferring flavoprotein <=> Glycine + 5,10-Methylenetetrahydrofolate + Reduced electron-transferring flavoprotein (R00611, EC 1.5.8.3). Catalysed by sarcosine dehydrogenase: SARDH (141968785).

## Methionine degradation (module M00035, partly present)
1) L-Methionine => S-Adenosyl-L-methionine. Orthophosphate + Diphosphate + S-Adenosyl-L-methionine <=> ATP + L-Methionine + H2O (R00177, EC 2.5.1.6). Catalysed by S-adenosylmethionine synthetase: MAT1A (141961422), MAT2B (141964860), MAT2A (141971204).
2) S-Adenosyl-L-methionine => S-Adenosyl-L-homocysteine. S-Adenosyl-L-methionine + DNA cytosine <=> S-Adenosyl-L-homocysteine + 5-Methylcytosine in DNA (R04858, EC 2.1.1.37). Catalysed by DNA (cytosine-5)-methyltransferase 1: DNMT1 (141972251); DNA (cytosine-5)-methyltransferase 3: DNMT3A (141955499).
3) S-Adenosyl-L-homocysteine => L-Homocysteine. S-Adenosyl-L-homocysteine + H2O <=> Adenosine + L-Homocysteine (R00192, EC 3.13.2.1). Catalysed by adenosylhomocysteinase: AHCYL2 (141959475), AHCY (141967015), AHCYL1 (141969461).
4) L-Serine + L-Homocysteine => L-Cystathionine. Reaction R01290.

## C1-unit interconversion, eukaryotes (module M00141, partly present)
1) Tetrahydrofolate <=> 5,10-Methylenetetrahydrofolate. 5,10-Methylenetetrahydrofolate + Glycine + H2O <=> Tetrahydrofolate + L-Serine (R00945, EC 2.1.2.1). Catalysed by glycine hydroxymethyltransferase: SHMT1 (141966335), SHMT2 (141971957).
2) 5,10-Methylenetetrahydrofolate <=> 5,10-Methenyltetrahydrofolate. Reaction R01220 or R01218.
3) 5,10-Methenyltetrahydrofolate <=> 10-Formyltetrahydrofolate. Reaction R01655.
4) 10-Formyltetrahydrofolate <=> Tetrahydrofolate. Tetrahydrofolate + Formate + ATP <=> ADP + Orthophosphate + 10-Formyltetrahydrofolate (R00943, EC 6.3.4.3). Catalysed by monofunctional C1-tetrahydrofolate synthase, mitochondrial: MTHFD1L (141956236).

## Further reactions
- Tetrahydrofolate <=> 5,10-Methylenetetrahydrofolate. [Protein]-S8-aminomethyldihydrolipoyllysine + Tetrahydrofolate <=> Dihydrolipoylprotein + 5,10-Methylenetetrahydrofolate + Ammonia (R04125, EC 2.1.2.10). Catalysed by glycine cleavage system T protein (aminomethyltransferase): AMT (141964236).
- 5,10-Methylenetetrahydrofolate => 5-Methyltetrahydrofolate. 5-Methyltetrahydrofolate + NADP+ <=> 5,10-Methylenetetrahydrofolate + NADPH + H+ (R01224, EC 1.5.1.53). Catalysed by methylenetetrahydrofolate reductase (NADPH): MTHFR (141969107).
- 5,10-Methenyltetrahydrofolate => Folinic acid. Folinic acid <=> 5,10-Methenyltetrahydrofolate + H2O (R02300, EC 2.1.2.10). Catalysed by glycine cleavage system T protein (aminomethyltransferase): AMT.
- Folinic acid => 5,10-Methenyltetrahydrofolate. ATP + Folinic acid + H+ <=> ADP + Orthophosphate + 5,10-Methenyltetrahydrofolate (R02301, EC 6.3.3.2). Catalysed by 5-formyltetrahydrofolate cyclo-ligase: MTHFS (141965431).
- 5,10-Methenyltetrahydrofolate => Tetrahydrofolate. 5'-Phosphoribosylglycinamide + 5,10-Methenyltetrahydrofolate + H2O <=> 5'-Phosphoribosyl-N-formylglycinamide + Tetrahydrofolate (R04326, EC 2.1.2.2). Catalysed by phosphoribosylamine--glycine ligase / phosphoribosylglycinamide formyltransferase / phosphoribosylformylglycinamidine cyclo-ligase: GART (141959326), 141971577.
- 10-Formyltetrahydrofolate => Tetrahydrofolate. 10-Formyltetrahydrofolate + NADP+ + H2O <=> Tetrahydrofolate + CO2 + NADPH + H+ (R00941, EC 1.5.1.6). Catalysed by formyltetrahydrofolate dehydrogenase: ALDH1L2 (141958913).
- 10-Formyltetrahydrofolate <=> Tetrahydrofolate. 10-Formyltetrahydrofolate + 5'-Phosphoribosylglycinamide <=> Tetrahydrofolate + 5'-Phosphoribosyl-N-formylglycinamide (R04325, EC 2.1.2.2). Catalysed by phosphoribosylamine--glycine ligase / phosphoribosylglycinamide formyltransferase / phosphoribosylformylglycinamidine cyclo-ligase: GART, 141971577.
- 10-Formyltetrahydrofolate <=> Tetrahydrofolate. 10-Formyltetrahydrofolate + 1-(5'-Phosphoribosyl)-5-amino-4-imidazolecarboxamide <=> Tetrahydrofolate + 1-(5'-Phosphoribosyl)-5-formamido-4-imidazolecarboxamide (R04560, EC 2.1.2.3). Catalysed by phosphoribosylaminoimidazolecarboxamide formyltransferase / IMP cyclohydrolase: ATIC (141962354).
- Glycine + S-Adenosyl-L-methionine => Sarcosine + S-Adenosyl-L-homocysteine. S-Adenosyl-L-methionine + Glycine <=> S-Adenosyl-L-homocysteine + Sarcosine (R00367, EC 2.1.1.20). Catalysed by glycine N-methyltransferase: GNMT (141958408).

## Other genes on the map
- DLD (141959368): dihydrolipoyl dehydrogenase [K00382; EC 1.8.1.4]
- GCSH (141963775): glycine cleavage system H protein [K02437]

## Modules complete in this genome
- Betaine biosynthesis, choline => betaine (M00555)
- Betaine metabolism, animals, betaine => glycine (M00974)
